DNA replication in Circaetus pectoralis

Class: Genetic information processing. Proteins placed by automatic annotation (unreviewed entries).

Member: ribonucleoside-diphosphate reductase (EC 1.17.4.1). Genes: Rrm1 (CIRPEC_R07775, A0A7L4A4K6)
  a 2'-deoxyribonucleoside 5'-diphosphate + [thioredoxin]-disulfide + H2O = a ribonucleoside 5'-diphosphate + [thioredoxin]-dithiol [RHEA:23252]
